Coenzyme A biosynthesis in Clostridium saccharobutylicum DSM 13864

Class: Cofactor biosynthesis. Proteins placed by automatic annotation (unreviewed entries).

Sub-pathway: CoA from (R)-pantothenate
Step 1 of 5: pantothenate kinase (EC 2.7.1.33). Genes: coaX (CLSA_c01400, U5MKZ6)
  (R)-pantothenate + ATP = (R)-4'-phosphopantothenate + ADP + H(+) [RHEA:16373]
Step 3 of 5: phosphopantothenoylcysteine decarboxylase (EC 4.1.1.36); phosphopantothenate--cysteine ligase (CTP) (EC 6.3.2.5). Genes: coaBC (CLSA_c13640, U5MSG9)
  N-[(R)-4-phosphopantothenoyl]-L-cysteine + H(+) = (R)-4'-phosphopantetheine + CO2 [RHEA:16793]
  (R)-4'-phosphopantothenate + L-cysteine + CTP = N-[(R)-4-phosphopantothenoyl]-L-cysteine + CMP + diphosphate + H(+) [RHEA:19397]
Step 4 of 5: pantetheine-phosphate adenylyltransferase (EC 2.7.7.3). Genes: coaD (CLSA_c13810, U5MNP6)
  (R)-4'-phosphopantetheine + ATP + H(+) = 3'-dephospho-CoA + diphosphate [RHEA:19801]
Step 5 of 5: dephospho-CoA kinase (EC 2.7.1.24). Genes: coaE (CLSA_c11760, U5MR77)
  3'-dephospho-CoA + ATP = ADP + CoA + H(+) [RHEA:18245]
